Organism: Rattus norvegicus (translated from human by orthology)

Regulation collected from pathway and interaction resources:
A6JJR8 inhibits [this gene product] [ACSN, NCI-PID, Wang; PMID 10747897, 11274345, 12697810, 12944472, 15649893, 16648474, 17255949, 20516082, 10788511, 11030334, 15121840]
Ppp3ca activates [this gene product] [DEPOD, DIP, ELM, KEGG, KEGG-MEDICUS, SIGNOR, SPIKE, Wang; PMID 11030334, 9660947, 24954618, 10860980, 16407284, 32645368, 11062529, 18676376, 21880741, 12594826]
A0A8I6G5V3 inhibits [this gene product] [ACSN, SIGNOR; PMID 11715018, 11923280, 15084260, 15169778, 16307918, 17158541, 19321440, 20679392, 24777531]
A0A8I6GCP2 acts on [this gene product] [ACSN, NCI-PID, NetPath, SPIKE, Wang; PMID 11980723, 15121840, 16511445, 21233202, 7641885, 16880514, 10788511, 11030334]
D4A5V8 inhibits [this gene product] [ACSN, BioGRID, NetworKIN, SIGNOR, Wang; PMID 10978313, 11274345, 16648474, 15184502, 15958558, 17570479, 14517246]
Gsk3b inhibits [this gene product] [NCI-PID, NetworKIN, SIGNOR, TCRcuration, Wang; PMID 17570479, 10788511, 11030334, 15121840, 15276472, 23109003, 9072970]
Nfatc1 activates [this gene product] [ACSN, NetPath, Wang; PMID 11030334, 11402342, 15657420, 16455648, 18078995, 18299389, 19915002]
Mapk8 inhibits [this gene product] [ACSN, NCI-PID, NetworKIN, SIGNOR; PMID 10978313, 11274345, 16648474, 17570479, 15743762, 14517246]
Ppp3cb activates [this gene product] [DEPOD, HPRD, HPRD-phos, KEGG-MEDICUS, NetPath, SIGNOR, SPIKE, Wang; PMID 11030334, 9660947, 8631904, 11062529, 18676376, 12594826]
Ppp3r1 activates [this gene product] [ELM, HPRD, KEGG-MEDICUS, SIGNOR, SPIKE; PMID 10860980, 16407284, 32645368, 16473827, 11030334]
Casp3 (Caspase-3) inhibits [this gene product] [ACSN, Wang; PMID 16455648, 17613518, 19900451, 9390557]
Ppp3cc activates [this gene product] [DEPOD, KEGG-MEDICUS, SIGNOR, Wang; PMID 11030334, 9660947, 11062529, 18676376]
Prkaca inhibits [this gene product] [ACSN, NCI-PID, Wang; PMID 10611249, 10788511, 11030334, 15121840]
A0A8I6B409 activates [this gene product] [NCI-PID, Wang; PMID 11030334, 12021260, 15121840]
Calm1 (Calmodulin-1) activates [this gene product] [NCI-PID, Wang; PMID 11030334, 12021260, 15121840]
Calm2 activates [this gene product] [NCI-PID, Wang; PMID 11030334, 12021260, 15121840]
Calm2-ps2 activates [this gene product] [NCI-PID, Wang; PMID 11030334, 12021260, 15121840]
Prkcz (Protein kinase C zeta type) activates [this gene product] [HPRD, NCI-PID, PhosphoPoint, RLIMS-P, Wang, iPTMnet; PMID 12021260, 17398070]
Rcan1 (Calcipressin-1) acts on [this gene product] [ACSN; PMID 19136967]
Vrk2 activates [this gene product] [IntAct, SIGNOR, iPTMnet; PMID 23105117]
Signalling regulators without a cited paper, each activates [this gene product]: A0A8I5Y0U5 [KEGG-MEDICUS, Wang]; A0A8I6GIE3, A6HR66, A6I6F2, A6KSY1, Agtrap, Camlg, Cdc42, Chp1, Chp2, Fcer1a, Fzd3, Hras, Il2, LOC120102456, Map3k8, Ms4a2, Wipf1, Wnt4, Wnt5a, Wnt6 [Wang]; Ccn1 [KEGG]
Signalling regulators without a cited paper, each acts on [this gene product]: Snrk [PhosphoPoint]
[this gene product] induces transcription of [this gene product] [ExTRI, TFactS; PMID 15743762, 17463169, 21452283, 21964595]
E2f4 regulates transcription of [this gene product] [HTRIdb; PMID 17531812]
Foxp3 regulates transcription of [this gene product] [HTRIdb; PMID 20554955]
Runx2 induces transcription of [this gene product] [ExTRI, GEREDB, NTNU.Curated, ReMap, DoRothEA confidence D; PMID 17103021]
Binding partners, no direction known: A0A0G2JXN7 [HPRD, Wang; PMID 11956291]; A6HGE1 [HPRD, SPIKE; PMID 16169070]; A6IAS8 [HPRD, InnateDB, Wang; PMID 12560487]; [this gene product] [BioGRID, DIP, HINT, HPRD, Lit-BM-17, NetPath; PMID 12949493, 18462673, 19060202, 12949491, 14643663, 16873067, 21458306, 38396281, 16880514, 19915002, 8397339]; Crebbp [DIP, HINT, HPRD, Wang; PMID 19060202, 9625762]; Egr1 [HINT, HPRD, InnateDB, NetPath, Wang; PMID 12560487, 19915002]; Ep300 [HPRD, Wang; PMID 9625762]; F7EW79 [HPRD, SPIKE; PMID 11356192, 16713569]; Foxp3 [HINT, HPRD, Wang; PMID 21458306, 15790681]; Mt-co2 [KEGG]; Vim [HPRD, SPIKE; PMID 16169070]; Ywhaq [HPRD, SPIKE; PMID 10611249, 16713569]

Target: A6JXQ0
Identifier: A6JXQ0